MapMan bin: Protein translocation > chloroplast
Species: Brachypodium distachyon
Database: MapMan bin assignment (PLAZA 5.0)
Identifier: 23.1
Parent bin: Protein translocation
Child terms with annotated genes: Protein translocation > chloroplast > outer envelope insertion system (3); Protein translocation > chloroplast > outer envelope TOC translocation system (9); Protein translocation > chloroplast > inner envelope TIC translocation system (17); Protein translocation > chloroplast > inner envelope Sec2 post-import insertion system (3); Protein translocation > chloroplast > thylakoid membrane Sec1 translocation system (3); Protein translocation > chloroplast > thylakoid membrane Tat translocation system (3); Protein translocation > chloroplast > thylakoid membrane SRP insertion system (8)

Protein translocation > chloroplast > outer envelope insertion system (3):
LOC100825971, LOC100827719, LOC100827087

Protein translocation > chloroplast > outer envelope TOC translocation system (9):
Bradi4g25730, LOC100824061, LOC100826381, LOC100828572, LOC100834839, LOC100838845, LOC100845267, LOC100845797, LOC100846161

Protein translocation > chloroplast > inner envelope TIC translocation system (17):
- Bradi1g05791
- Bradi1g32455
- Bradi3g18421
- Bradi3g18885
- Bradi3g29761
- Bradi4g38730
- LOC100823679 (protein TIC 55, chloroplastic)
- LOC100825582 (protein TIC 22, chloroplastic)
- LOC100826365 (protein TIC 20-I, chloroplastic)
- LOC100830324 (uncharacterized LOC100830324)
- LOC100834133 (protein TIC 62, chloroplastic)
- LOC100834550 (protein TIC 22-like, chloroplastic)
- LOC100838923 (malate dehydrogenase, chloroplastic)
- LOC100844034 (protein TIC 40, chloroplastic)
- LOC104583675 (protein TIC110, chloroplastic)
- LOC104584251 (protein TIC 20-I, chloroplastic)
- LOC104585358 (probable inactive ATP-dependent zinc metalloprotease FTSHI 3, chloroplastic)

Protein translocation > chloroplast > inner envelope Sec2 post-import insertion system (3):
LOC100825147, LOC100829901, LOC100838037

Protein translocation > chloroplast > thylakoid membrane Sec1 translocation system (3):
- LOC100824919 (preprotein translocase subunit SECE1)
- LOC100830957 (preprotein translocase subunit SECY, chloroplastic)
- LOC100841935 (protein translocase subunit SECA1, chloroplastic)

Protein translocation > chloroplast > thylakoid membrane Tat translocation system (3):
- Bradi1g14210
- LOC100827882 (sec-independent protein translocase protein TATC, chloroplastic)
- LOC100840099 (sec-independent protein translocase protein TATB, chloroplastic)

Protein translocation > chloroplast > thylakoid membrane SRP insertion system (8):
LOC100826662 LOC100827013 LOC100829674 LOC100831342 LOC100831388 LOC100834142 LOC100842981 LOC100844057
